One subsystem of AGORA2 Coprococcus catus GD 7, a genome-scale metabolic model of Coprococcus catus GD 7, version 2.01: 12 reactions and 2 genes.

1. S-adenosylmethione:2-demthylmenaquinone methyltransferase (menaquinone 8)
   2-Demethylmenaquinone 8 + S-Adenosyl-L-methionine <=> S-Adenosyl-L-homocysteine + H+ + Menaquinone 8  (cytosol)
   Genes: g.3102.peg.3058

2. 2-heptaprenyl-1,4-naphthoquinone methyltransferase (EC 2.1.1.163), EC 2.1.1.-
   S-Adenosyl-L-methionine + Demethylphylloquinone <=> S-Adenosyl-L-homocysteine + H+ + phylloquinone  (cytosol)
   Genes: g.3102.peg.3058

3. Chorismate pyruvate lyase, EC 4.1.3.40
   chorismate => 4-hydroxybenzoate + Pyruvate  (cytosol)

4. Hydroxybenzoate octaprenyltransferase, EC 2.5.1.39
   4-hydroxybenzoate + all-trans-Octaprenyl diphosphate => 3-Octaprenyl-4-hydroxybenzoate + Diphosphate  (cytosol)

5. Octaprenyl-hydroxybenzoate decarboxylase, EC 4.1.1.-
   3-Octaprenyl-4-hydroxybenzoate + H+ => 2-Octaprenylphenol + CO2  (cytosol)

6. 2-Octaprenylphenol hydroxylase (anaerobic)
   2-Octaprenylphenol + 2 ATP + 3 H2O + NAD+ => 2-Octaprenyl-6-hydroxyphenol + 2 ADP + 3 H+ + NADH + 2 phosphate  (cytosol)

7. 2-octaprenyl-6-hydroxyphenol methylase, EC 2.1.1.222, 2.1.1.64
   2-Octaprenyl-6-hydroxyphenol + S-Adenosyl-L-methionine => 2-Octaprenyl-6-methoxyphenol + S-Adenosyl-L-homocysteine + H+  (cytosol)

8. 2-octaprenyl-6-methoxyphenol hydroxylase (anaerobic), EC 1.14.13.-
   2-Octaprenyl-6-methoxyphenol + 2 ATP + 3 H2O + NAD+ => 2-Octaprenyl-6-methoxy-1,4-benzoquinol + 2 ADP + 3 H+ + NADH + 2 phosphate  (cytosol)

9. 2-Octaprenyl-6-methoxy-benzoquinol methylase, EC 2.1.1.201
   2-Octaprenyl-6-methoxy-1,4-benzoquinol + S-Adenosyl-L-methionine => 2-Octaprenyl-3-methyl-6-methoxy- 1,4-benzoquinol + S-Adenosyl-L-homocysteine + H+  (cytosol)

10. 2-Octaprenyl-3-methyl-6-methoxy-1,4-benzoquinol hydroxylase (anaerobic), EC 1.14.13.-
   2-Octaprenyl-3-methyl-6-methoxy- 1,4-benzoquinol + 2 ATP + 3 H2O + NAD+ => 2-Octaprenyl-3-methyl-5-hydroxy-6-methoxy-1,4-benzoquinol + 2 ADP + 3 H+ + NADH + 2 phosphate  (cytosol)

11. 3-Dimethylubiquinonol 3-methyltransferase, EC 2.1.1.64
   2-Octaprenyl-3-methyl-5-hydroxy-6-methoxy-1,4-benzoquinol + S-Adenosyl-L-methionine => S-Adenosyl-L-homocysteine + H+ + Ubiquinol-8  (cytosol)

12. O-succinylbenzoate-CoA synthase, EC 4.2.1.-
   2-Succinyl-6-hydroxy-2,4-cyclohexadiene-1-carboxylate => H2O + o-Succinylbenzoate  (cytosol)
   Genes: 717962.3.2943.peg

Genes: g.3102.peg.3058, 717962.3.2943.peg

Subsystem: Ubiquinone and other terpenoid-quinone biosynthesis